Pathway: Vitamin B6 metabolism - Pseudomonas zeae
KEGG pathway pze00750
Organism: Pseudomonas zeae (Prokaryotes > Bacteria > other Gammaproteobacteria > Pseudomonas)
Derived from the reference map by orthology, which does not show that the pathway is active here.
Class: Metabolism > Metabolism of cofactors and vitamins

Pyridoxal phosphate biosynthesis, erythrose-4P => pyridoxal-P (module M00124, complete in this genome):
(1) D-Erythrose 4-phosphate <=> 4-Phospho-D-erythronate. D-Erythrose 4-phosphate + NAD+ + H2O <=> 4-Phospho-D-erythronate + NADH + H+ (R01825, EC 1.2.1.72). Catalysed by D-erythrose 4-phosphate dehydrogenase: epd (HU754_028125).
(2) 4-Phospho-D-erythronate <=> 2-Oxo-3-hydroxy-4-phosphobutanoate. 4-Phospho-D-erythronate + NAD+ <=> 2-Oxo-3-hydroxy-4-phosphobutanoate + NADH + H+ (R04210, EC 1.1.1.290). Catalysed by erythronate-4-phosphate dehydrogenase: pdxB (HU754_020675).
(3) 2-Oxo-3-hydroxy-4-phosphobutanoate <=> O-Phospho-4-hydroxy-L-threonine. O-Phospho-4-hydroxy-L-threonine + 2-Oxoglutarate <=> 2-Oxo-3-hydroxy-4-phosphobutanoate + L-Glutamate (R05085, EC 2.6.1.52). Catalysed by phosphoserine aminotransferase: serC (HU754_021555).
(4) O-Phospho-4-hydroxy-L-threonine => 2-Amino-3-oxo-4-phosphonooxybutyrate. O-Phospho-4-hydroxy-L-threonine + NAD+ <=> 2-Amino-3-oxo-4-phosphonooxybutyrate + NADH + H+ (R05681, EC 1.1.1.262). Catalysed by 4-hydroxythreonine-4-phosphate dehydrogenase: pdxA (HU754_027430).
(5) 2-Amino-3-oxo-4-phosphonooxybutyrate => 3-Amino-2-oxopropyl phosphate. 2-Amino-3-oxo-4-phosphonooxybutyrate <=> 3-Amino-2-oxopropyl phosphate + CO2 (R07406, EC 1.1.1.262). Catalysed by 4-hydroxythreonine-4-phosphate dehydrogenase: pdxA.
(6) 3-Amino-2-oxopropyl phosphate => Pyridoxine phosphate. 3-Amino-2-oxopropyl phosphate + 1-Deoxy-D-xylulose 5-phosphate <=> Pyridoxine phosphate + Orthophosphate + 2 H2O (R05838, EC 2.6.99.2). Catalysed by pyridoxine 5-phosphate synthase: pdxJ (HU754_006495).
(7) Pyridoxine phosphate => Pyridoxal phosphate. Pyridoxine phosphate + Oxygen <=> Hydrogen peroxide + Pyridoxal phosphate (R00278, EC 1.4.3.5). Catalysed by pyridoxamine 5'-phosphate oxidase: pdxH (HU754_007665).

Further reactions:
* O-Phospho-4-hydroxy-L-threonine => 4-Hydroxy-L-threonine. O-Phospho-4-hydroxy-L-threonine + H2O <=> 4-Hydroxy-L-threonine + Orthophosphate (R05086, EC 4.2.3.1). Catalysed by threonine synthase: thrC (HU754_006665).
* Pyridoxal => Pyridoxal phosphate. ATP + Pyridoxal <=> ADP + Pyridoxal phosphate (R00174, EC 2.7.1.35). Catalysed by pyridoxine kinase: pdxY (HU754_000715).
* Pyridoxine <=> Pyridoxal. Pyridoxine + Oxygen <=> Pyridoxal + Hydrogen peroxide (R01711, EC 1.4.3.5). Catalysed by pyridoxamine 5'-phosphate oxidase: pdxH.
* Pyridoxine => Pyridoxine phosphate. ATP + Pyridoxine <=> ADP + Pyridoxine phosphate (R01909, EC 2.7.1.35). Catalysed by pyridoxine kinase: pdxY.
* Pyridoxamine phosphate => Pyridoxal phosphate. Pyridoxamine phosphate + H2O + Oxygen <=> Pyridoxal phosphate + Ammonia + Hydrogen peroxide (R00277, EC 1.4.3.5). Catalysed by pyridoxamine 5'-phosphate oxidase: pdxH.
* Pyridoxamine <=> Pyridoxal. Pyridoxamine + H2O + Oxygen <=> Pyridoxal + Ammonia + Hydrogen peroxide (R01710, EC 1.4.3.5). Catalysed by pyridoxamine 5'-phosphate oxidase: pdxH.
* Pyridoxamine => Pyridoxamine phosphate. ATP + Pyridoxamine <=> ADP + Pyridoxamine phosphate (R02493, EC 2.7.1.35). Catalysed by pyridoxine kinase: pdxY.

Modules complete in this genome:
* Pyridoxal phosphate biosynthesis, erythrose-4P => pyridoxal-P (M00124)
